L-phenylalanine biosynthesis in [Actinomadura] parvosata subsp. kistnae

Class: Amino-acid biosynthesis. Proteins placed by automatic annotation (unreviewed entries).

Sub-pathway: phenylpyruvate from prephenate
Step 1 of 1: prephenate dehydratase (EC 4.2.1.51). Genes: pheA (BKM31_44940, A0A1V0ABV8)
  prephenate + H(+) = 3-phenylpyruvate + CO2 + H2O [RHEA:21648]
